D-ribose degradation in Sulfitobacter marinus

Class: Carbohydrate metabolism. Proteins placed by automatic annotation (unreviewed entries).

Sub-pathway: D-ribose 5-phosphate from beta-D-ribopyranose
Step 2 of 2: ribokinase (EC 2.7.1.15). Genes: rbsK (SAMN04488040_2079, A0A1I6T5Y3)
  D-ribose + ATP = D-ribose 5-phosphate + ADP + H(+) [RHEA:13697]
